Biotin biosynthesis in Advenella mimigardefordensis DPN7

Class: Cofactor biosynthesis. Proteins placed by automatic annotation (unreviewed entries).

Sub-pathway: 7,8-diaminononanoate from 8-amino-7-oxononanoate (SAM route)
Step 1 of 1: adenosylmethionine--8-amino-7-oxononanoate transaminase (EC 2.6.1.62). Genes: bioA (MIM_c12990, W0PD48)
  (8S)-8-amino-7-oxononanoate + S-adenosyl-L-methionine = S-adenosyl-4-methylsulfanyl-2-oxobutanoate + (7R,8S)-7,8-diammoniononanoate [RHEA:16861]

Sub-pathway: biotin from 7,8-diaminononanoate
Step 1 of 2: dethiobiotin synthase (EC 6.3.3.3). Genes: bioD (MIM_c12980, W0P9I7)
  (7R,8S)-7,8-diammoniononanoate + CO2 + ATP = (4R,5S)-dethiobiotin + ADP + phosphate + 3 H(+) [RHEA:15805]
  (7R,8S)-8-amino-7-(carboxyamino)nonanoate + ATP = (4R,5S)-dethiobiotin + ADP + phosphate + H(+) [RHEA:63684]
Step 2 of 2: biotin synthase (EC 2.8.1.6). Genes: bioB (MIM_c28390, W0PDF4)
  (4R,5S)-dethiobiotin + (sulfur carrier)-SH + 2 reduced [2Fe-2S]-[ferredoxin] + 2 S-adenosyl-L-methionine = (sulfur carrier)-H + biotin + 2 5'-deoxyadenosine + 2 L-methionine + 2 oxidized [2Fe-2S]-[ferredoxin] [RHEA:22060]

Not placed at a step:
Member: malonyl-[acyl-carrier protein] O-methyltransferase (EC 2.1.1.197). Genes: bioC (MIM_c07340, W0PBP7)
  malonyl-[ACP] + S-adenosyl-L-methionine = malonyl-[ACP] methyl ester + S-adenosyl-L-homocysteine [RHEA:17105]
